UMP biosynthesis via salvage pathway in Strongyloides papillosus

Class: Pyrimidine metabolism. Proteins placed by automatic annotation (unreviewed entries).

Sub-pathway: UMP from uridine
Step 1 of 1: uridine/cytidine kinase (EC 2.7.1.48). Genes: A0A0N5BSB9, A0A0N5C7G6
  uridine + ATP = UMP + ADP + H(+) [RHEA:16825]
  cytidine + ATP = CMP + ADP + H(+) [RHEA:24674]
Step 1 of 1: uridine/cytidine kinase (EC 2.7.1.48). Genes: A0A0N5BAT9
  cytidine + ATP = CMP + ADP + H(+) [RHEA:24674]
  uridine + ATP = UMP + ADP + H(+) [RHEA:16825]
